Butanoate metabolism in Alloiococcus otitis ATCC 51267
Subsystem of AGORA2 Alloiococcus otitis ATCC 51267, a genome-scale metabolic model of Alloiococcus otitis ATCC 51267, version 2.01. It holds 6 reactions and 11 genes.

- crotonoyl-CoA(4-) + H+ + NADH ⇌ Butanoyl-CoA + NAD+ in the cytosol. acyl-CoA dehydrogenase (butanoyl-CoA) (EC 1.3.8.1), encoded by HMPREF9698_RS04985 or HMPREF9698_RS05010. MetaNetX MNXR410.
- Acetoacetate + Butanoyl-CoA ⇌ Acetoacetyl-CoA + Butyrate in the cytosol. butyrate---acetoacetate CoA-transferase (EC 2.8.3.9), encoded by HMPREF9698_RS05890. MetaNetX MNXR8348.
- Acetoacetyl-CoA + H+ + NADPH → (S)-3-hydroxybutanoyl-CoA(4-) + NADP+ in the cytosol. acetoacetyl-CoA reductase reversible, encoded by HMPREF9698_RS03900 or HMPREF9698_RS03865 or HMPREF9698_RS03725 or HMPREF9698_RS03860 or HMPREF9698_RS03890.
- H+ + trans-Hex-2-enoyl-CoA + NADH ⇌ Hexanoyl-CoA (n-C6:0CoA) + NAD+ in the cytosol. acyl-CoA dehydrogenase (hexanoyl-CoA) (EC 1.3.8.1), encoded by HMPREF9698_RS05010 or HMPREF9698_RS04985. MetaNetX MNXR413.
- (R)-Acetoin + CoA + NAD+ ⇌ Acetaldehyde + Acetyl-CoA + H+ + NADH in the cytosol. acetoin dehydrogenase complex (EC 2.3.1.190), encoded by unknown gene and HMPREF9698_RS03540 and HMPREF9698_RS03545 and unknown gene. MetaNetX MNXR9077.
- H2O + NAD+ + Succinic semialdehyde ⇌ 2 H+ + NADH + Succinate in the cytosol. succinate-semialdehyde dehydrogenase (NAD), reversible (EC 1.2.1.16, 1.2.1.24), encoded by HMPREF9698_RS04920. MetaNetX MNXR4909.